cadmium transport I

Organism: Zea mays HP301
Source: MaizeGDB_E2P2_HP301 E2P2 pathway table (computationally predicted pathway/genome database)

Steps:
1. Cd2+ [in] + ATP [in] + H2O [in] => Cd2+ [out] + ADP [in] + phosphate [in] + H+ [in] (EC 7.2.2.21; 3.6.3.3-RXN)
   enzyme: Cd(2+)-exporting ATPase, encoded by Zm00027ab095660, Zm00027ab095670, Zm00027ab230930, Zm00027ab308690

Genes (4): Zm00027ab095660, Zm00027ab095670, Zm00027ab230930, Zm00027ab308690

Identifier: PWY-6213
Pathway class: Transport
Evidence in the reference record: experimental
References: PMID 15013746

Summary (from the reference record of this pathway):
Note: The existence of this pathway has been computationally predicted in more than one plant species. The set of predicted target species can be identified by clicking on the computer icon in the upper right corner of the pathway page and reading the CURATOR11 references. Preliminary reviews by PMN curators, based on various criteria, indicate that the pathway might be relevant in the predicted target species. Nevertheless, experimental evidence to support the existence of this pathway in these species was not found through a literature scan. Summary from MetaCyc: Heavy metal transporters are involved acquisition and compartmentation, metal absorption and detoxication. In food crops and economically important plants the excess accumulation of heavy metals is a severe problem and affects yields. On the other hand plants are used to remove excess metal contamination from soils in a process called bioremediation [PMID 15013746]. This pathway describes the transporter involved in the transport of Cd2+.
